Tetrahydrofolate biosynthesis in Enterococcus pallens ATCC BAA-351

Class: Cofactor biosynthesis. Proteins placed by automatic annotation (unreviewed entries).

Sub-pathway: 2-amino-4-hydroxy-6-hydroxymethyl-7,8-dihydropteridine diphosphate from 7,8-dihydroneopterin triphosphate
Step 3 of 4: dihydroneopterin aldolase (EC 4.1.2.25). Genes: UAU_04888 (R2RVG0)
  7,8-dihydroneopterin = 6-hydroxymethyl-7,8-dihydropterin + glycolaldehyde [RHEA:10540]
Step 4 of 4: 2-amino-4-hydroxy-6-hydroxymethyldihydropteridine diphosphokinase (EC 2.7.6.3). Genes: UAU_04887 (R2SGG9)
  6-hydroxymethyl-7,8-dihydropterin + ATP = (7,8-dihydropterin-6-yl)methyl diphosphate + AMP + H(+) [RHEA:11412]

Sub-pathway: 7,8-dihydrofolate from 2-amino-4-hydroxy-6-hydroxymethyl-7,8-dihydropteridine diphosphate and 4-aminobenzoate
Step 1 of 2: dihydropteroate synthase (EC 2.5.1.15). Genes: UAU_04884 (R2S365)
  (7,8-dihydropterin-6-yl)methyl diphosphate + 4-aminobenzoate = 7,8-dihydropteroate + diphosphate [RHEA:19949]

Sub-pathway: 5,6,7,8-tetrahydrofolate from 7,8-dihydrofolate
Step 1 of 1: dihydrofolate reductase (EC 1.5.1.3). Genes: UAU_04449 (R2SKA4)
  (6S)-5,6,7,8-tetrahydrofolate + NADP(+) = 7,8-dihydrofolate + NADPH + H(+) [RHEA:15009]
